A KEGG organism pathway
Organism: Borreliella garinii CIP 103362 (Prokaryotes > Bacteria > Spirochaetota > Borreliella)
The steps and any description are KEGG's general ones. This genome's genes are matched to them by orthology.

[Reactions]
* L-Tyrosine => L-Tyrosyl-tRNA(Tyr). ATP + L-Tyrosine + tRNA(Tyr) <=> AMP + Diphosphate + L-Tyrosyl-tRNA(Tyr) (R02918, EC 6.1.1.1). Catalysed by tyrosyl-tRNA synthetase: BLA33_02470.
* L-Alanine => L-Alanyl-tRNA. ATP + L-Alanine + tRNA(Ala) <=> AMP + Diphosphate + L-Alanyl-tRNA (R03038, EC 6.1.1.7). Catalysed by alanyl-tRNA synthetase: BLA33_03190.
* L-Arginine => L-Arginyl-tRNA(Arg). ATP + L-Arginine + tRNA(Arg) <=> AMP + Diphosphate + L-Arginyl-tRNA(Arg) (R03646, EC 6.1.1.19). Catalysed by arginyl-tRNA synthetase: BLA33_01295.
* L-Asparagine => L-Asparaginyl-tRNA(Asn). ATP + L-Asparagine + tRNA(Asn) <=> AMP + Diphosphate + L-Asparaginyl-tRNA(Asn) (R03648, EC 6.1.1.22). Catalysed by asparaginyl-tRNA synthetase: BLA33_03780.
* L-Asparaginyl-tRNA(Asn) => L-Aspartyl-tRNA(Asn). L-Asparaginyl-tRNA(Asn) + L-Glutamate + Orthophosphate + ADP <=> L-Aspartyl-tRNA(Asn) + L-Glutamine + ATP + H2O (R04212, EC 6.3.5.6). Catalysed by aspartyl-tRNA(Asn)/glutamyl-tRNA(Gln) amidotransferase subunit A: BLA33_02605; aspartyl-tRNA(Asn)/glutamyl-tRNA(Gln) amidotransferase subunit B: BLA33_02610; aspartyl-tRNA(Asn)/glutamyl-tRNA(Gln) amidotransferase subunit C: BLA33_02600.
* L-Cysteine => L-Cysteinyl-tRNA(Cys). ATP + L-Cysteine + tRNA(Cys) <=> AMP + Diphosphate + L-Cysteinyl-tRNA(Cys) (R03650, EC 6.1.1.16). Catalysed by cysteinyl-tRNA synthetase: BLA33_01270.
* Glutaminyl-tRNA => L-Glutamyl-tRNA(Gln). Glutaminyl-tRNA + L-Glutamate + Orthophosphate + ADP <=> L-Glutamyl-tRNA(Gln) + L-Glutamine + ATP + H2O (R03905, EC 6.3.5.7). Catalysed by aspartyl-tRNA(Asn)/glutamyl-tRNA(Gln) amidotransferase subunit A: BLA33_02605; aspartyl-tRNA(Asn)/glutamyl-tRNA(Gln) amidotransferase subunit B: BLA33_02610; aspartyl-tRNA(Asn)/glutamyl-tRNA(Gln) amidotransferase subunit C: BLA33_02600.
* Glycine => Glycyl-tRNA(Gly). ATP + Glycine + tRNA(Gly) <=> AMP + Diphosphate + Glycyl-tRNA(Gly) (R03654, EC 6.1.1.14). Catalysed by glycyl-tRNA synthetase: BLA33_02465.
* L-Histidine => L-Histidyl-tRNA(His). ATP + L-Histidine + tRNA(His) <=> AMP + Diphosphate + L-Histidyl-tRNA(His) (R03655, EC 6.1.1.21). Catalysed by histidyl-tRNA synthetase: BLA33_03610.
* L-Isoleucine => L-Isoleucyl-tRNA(Ile). ATP + L-Isoleucine + tRNA(Ile) <=> AMP + Diphosphate + L-Isoleucyl-tRNA(Ile) (R03656, EC 6.1.1.5). Catalysed by isoleucyl-tRNA synthetase: BLA33_00060.
* L-Leucine => L-Leucyl-tRNA. ATP + L-Leucine + tRNA(Leu) <=> AMP + Diphosphate + L-Leucyl-tRNA (R03657, EC 6.1.1.4). Catalysed by leucyl-tRNA synthetase: BLA33_03040.
* L-Lysine => L-Lysyl-tRNA. ATP + L-Lysine + tRNA(Lys) <=> AMP + Diphosphate + L-Lysyl-tRNA (R03658, EC 6.1.1.6). Catalysed by lysyl-tRNA synthetase, class I: BLA33_00940.
* L-Methionine => L-Methionyl-tRNA. ATP + L-Methionine + tRNA(Met) <=> AMP + Diphosphate + L-Methionyl-tRNA (R03659, EC 6.1.1.10). Catalysed by methionyl-tRNA synthetase: BLA33_01330.
* L-Methionyl-tRNA + 10-Formyltetrahydrofolate <=> Tetrahydrofolate + N-Formylmethionyl-tRNA (R03940, EC 2.1.2.9). Catalysed by methionyl-tRNA formyltransferase: BLA33_03960.
* L-Phenylalanine => L-Phenylalanyl-tRNA(Phe). ATP + L-Phenylalanine + tRNA(Phe) <=> AMP + Diphosphate + L-Phenylalanyl-tRNA(Phe) (R03660, EC 6.1.1.20). Catalysed by phenylalanyl-tRNA synthetase alpha chain: pheS (BLA33_01705); phenylalanyl-tRNA synthetase beta chain: BLA33_01700.
* L-Proline => L-Prolyl-tRNA(Pro). ATP + L-Proline + tRNA(Pro) <=> AMP + Diphosphate + L-Prolyl-tRNA(Pro) (R03661, EC 6.1.1.15). Catalysed by prolyl-tRNA synthetase: BLA33_02290.
* L-Serine => L-Seryl-tRNA(Ser). ATP + L-Serine + tRNA(Ser) <=> AMP + Diphosphate + L-Seryl-tRNA(Ser) (R03662, EC 6.1.1.11). Catalysed by seryl-tRNA synthetase: BLA33_03165.
* L-Threonine => L-Threonyl-tRNA(Thr). ATP + L-Threonine + tRNA(Thr) <=> AMP + Diphosphate + L-Threonyl-tRNA(Thr) (R03663, EC 6.1.1.3). Catalysed by threonyl-tRNA synthetase: BLA33_00630.
* L-Tryptophan => L-Tryptophanyl-tRNA(Trp). ATP + L-Tryptophan + tRNA(Trp) <=> AMP + Diphosphate + L-Tryptophanyl-tRNA(Trp) (R03664, EC 6.1.1.2). Catalysed by tryptophanyl-tRNA synthetase: BLA33_04245.
* L-Valine => L-Valyl-tRNA(Val). ATP + L-Valine + tRNA(Val) <=> AMP + Diphosphate + L-Valyl-tRNA(Val) (R03665, EC 6.1.1.9). Catalysed by valyl-tRNA synthetase: BLA33_00545.
* L-Aspartate => L-Aspartyl-tRNA(Asp). tRNA(Asp) + L-Aspartate + ATP <=> L-Aspartyl-tRNA(Asp) + Diphosphate + AMP (R05577, EC 6.1.1.12). Catalysed by aspartyl-tRNA synthetase: BLA33_02055.
* L-Glutamate => L-Glutamyl-tRNA(Glu). tRNA(Glu) + L-Glutamate + ATP <=> L-Glutamyl-tRNA(Glu) + Diphosphate + AMP (R05578, EC 6.1.1.17). Catalysed by glutamyl-tRNA synthetase: BLA33_02460.
* L-Serine => L-Seryl-tRNA(Sec). ATP + L-Serine + tRNA(Sec) <=> AMP + Diphosphate + L-Seryl-tRNA(Sec) (R08218, EC 6.1.1.11). Catalysed by seryl-tRNA synthetase: BLA33_03165.

[Other genes on the map]
* BLA33_02160: tRNA-Ala [K14218]
* BLA33_00505: tRNA-Arg [K14219]
* BLA33_01970: tRNA-Arg [K14219]
* BLA33_01215: tRNA-Arg [K14219]
* BLA33_01115: tRNA-Asn [K14220]
* BLA33_01080: tRNA-Asp [K14221]
* BLA33_03300: tRNA-Cys [K14222]
* BLA33_00295: tRNA-Gln [K14223]
* BLA33_04040: tRNA-Gly [K14225]
* BLA33_01205: tRNA-Gly [K14225]
* BLA33_01220: tRNA-His [K14226]
* BLA33_02165: tRNA-Ile [K14227]
* BLA33_01420: tRNA-Leu [K14228]
* BLA33_01210: tRNA-Leu [K14228]
* BLA33_00435: tRNA-Leu [K14228]
* BLA33_03045: tRNA-Leu [K14228]
* BLA33_01595: tRNA-Lys [K14229]
* BLA33_01600: tRNA-Lys [K14229]
* BLA33_01145: tRNA-Met [K14230]
* BLA33_03230: tRNA-Met [K14230]
* BLA33_01175: tRNA-Met [K14230]
* BLA33_03275: tRNA-Phe [K14231]
* BLA33_03280: tRNA-Phe [K14231]
* BLA33_00510: tRNA-Pro [K14232]
* BLA33_01985: tRNA-Ser [K14233]
* BLA33_01965: tRNA-Ser [K14233]
* BLA33_01980: tRNA-Ser [K14233]
* BLA33_00695: tRNA-Thr [K14234]
* BLA33_02320: tRNA-Thr [K14234]
* BLA33_02330: tRNA-Trp [K14235]
* BLA33_00690: tRNA-Tyr [K14236]
* BLA33_00790: tRNA-Val [K14237]

This pathway is Aminoacyl-tRNA biosynthesis - Borreliella garinii CIP 103362.
KEGG pathway bgc00970
Class: Genetic Information Processing > Translation
